GDP-alpha-D-mannose biosynthesis in Botrytis hyacinthi

Class: Nucleotide-sugar biosynthesis. Proteins placed by automatic annotation (unreviewed entries).

Sub-pathway: alpha-D-mannose 1-phosphate from D-fructose 6-phosphate
Step 1 of 2: mannose-6-phosphate isomerase (EC 5.3.1.8). Genes: BHYA_0036g00270 (A0A4Z1GUC2), BHYA_0019g00580 (A0A4Z1H9C4)
  D-mannose 6-phosphate = D-fructose 6-phosphate [RHEA:12356]
Step 2 of 2: phosphomannomutase (EC 5.4.2.8). Genes: BHYA_0018g00290 (A0A4Z1GYT9), BHYA_0002g00680 (A0A4Z1HDU2)
  alpha-D-mannose 1-phosphate = D-mannose 6-phosphate [RHEA:11140]

Sub-pathway: GDP-alpha-D-mannose from alpha-D-mannose 1-phosphate (GTP route)
Step 1 of 1: mannose-1-phosphate guanylyltransferase (EC 2.7.7.13). Genes: BHYA_0100g00030 (A0A4Z1GV38)
  alpha-D-mannose 1-phosphate + GTP + H(+) = GDP-alpha-D-mannose + diphosphate [RHEA:15229]
